Menaquinone biosynthesis in Flaviflexus salsibiostraticola

Class: Quinol/quinone metabolism. Proteins placed by automatic annotation (unreviewed entries).

Sub-pathway: menaquinol from 1,4-dihydroxy-2-naphthoate
Step 1 of 2: 1,4-dihydroxy-2-naphthoate polyprenyltransferase (EC 2.5.1.74). Genes: menA (EJO69_06280, A0A3S8Z8W6)
  an all-trans-polyprenyl diphosphate + 1,4-dihydroxy-2-naphthoate + H(+) = a 2-demethylmenaquinol + CO2 + diphosphate [RHEA:26478]
Step 2 of 2: demethylmenaquinone methyltransferase (EC 2.1.1.163). Genes: menG (EJO69_06245, A0A3S8Z8T2)
  a 2-demethylmenaquinol + S-adenosyl-L-methionine = a menaquinol + S-adenosyl-L-homocysteine + H(+) [RHEA:42640]

Not placed at a step:
Member: o-succinylbenzoate synthase (EC 4.2.1.113). Genes: menC (EJO69_06265, A0A3S8Z9E6)
  (1R,6R)-6-hydroxy-2-succinyl-cyclohexa-2,4-diene-1-carboxylate = 2-succinylbenzoate + H2O [RHEA:10196]
Member: 2-succinyl-5-enolpyruvyl-6-hydroxy-3-cyclohexene-1-carboxylic-acid synthase (EC 2.2.1.9). Genes: menD (EJO69_06260, A0A3Q8WTH8)
  isochorismate + 2-oxoglutarate + H(+) = 5-enolpyruvoyl-6-hydroxy-2-succinyl-cyclohex-3-ene-1-carboxylate + CO2 [RHEA:25593]
Member: 1,4-dihydroxy-2-naphthoyl-CoA synthase (EC 4.1.3.36). Genes: menB (EJO69_06270, A0A3Q8WTJ3)
  2-succinylbenzoyl-CoA + H(+) = 1,4-dihydroxy-2-naphthoyl-CoA + H2O [RHEA:26562]
